Organism: Phyllostachys edulis
Source: MapMan bin assignment (PLAZA 5.0)

Genes assigned to this bin (1):
- PH02Gene21805

MapMan bin: Cytoskeleton organisation > endoplasmic reticulum-cytoskeleton-plasma membrane interface > actin-binding protein (NET3)
Identifier: 20.7.2
Parent bin: Cytoskeleton organisation > endoplasmic reticulum-cytoskeleton-plasma membrane interface
